One subsystem of Gut microbiome atlas model msp_0902, a genome-scale metabolic model of unclassified Oscillospiraceae (metagenomic species pangenome msp_0902): 10 reactions.
The model file names no subsystems; reactions are grouped by the subsystem or pathway that their identifiers have in BiGG, VMH, KEGG or MetaCyc, so a group may be only a fragment of its pathway.

- ATP + Acetyl-CoA + H2CO3 <=> ADP + Phosphate + H+ + Malonyl-CoA in the cytosol. Acetyl-CoA:carbon-dioxide ligase (ADP-forming) (EC 6.4.1.2), no gene assigned.
- ATP + CoA + H+ + Palmitate => PPi + AMP + Palmitoyl-CoA in the cytosol. Palmitate:CoA ligase (AMP-forming) (EC 6.2.1.3), no gene assigned.
- NADPH + H+ + 3-oxohexadecanoyl-acp => NADP + R-3-hydroxypalmitoyl-acyl-carrierprotein- in the cytosol. (3R)-3-Hydroxypalmitoyl-[acyl-carrier-protein]:NADP+ oxidoreductase (EC 1.1.1.100, 2.3.1.85, 2.3.1.86), no gene assigned.
- NADPH + H+ + 3-Oxohexanoyl-[acp] => NADP + D-3-Hydroxyhexanoyl-[acp] in the cytosol. (3R)-3-Hydroxyhexanoyl-[acyl-carrier-protein]:NADP+ oxidoreductase (EC 1.1.1.100, 2.3.1.85, 2.3.1.86), no gene assigned.
- NADPH + H+ + 3-oxodecanoyl-acp => NADP + (R)-3-Hydroxydecanoyl-[acyl-carrier protein] in the cytosol. (3R)-3-Hydroxydecanoyl-[acyl-carrier-protein]:NADP+ oxidoreductase (EC 1.1.1.100, 2.3.1.85, 2.3.1.86), no gene assigned.
- NADP + (R)-3-Hydroxybutanoyl-[acyl-carrier protein] <=> NADPH + H+ + Acetoacetyl-ACP in the cytosol. (3R)-3-Hydroxybutanoyl-[acyl-carrier protein]:NADP+ oxidoreductase (EC 1.1.1.100, 2.3.1.85, 2.3.1.86), no gene assigned.
- NADPH + H+ + 3-oxododecanoyl-acp => NADP + D-3-Hydroxydodecanoyl-[acp] in the cytosol. (3R)-3-Hydroxydodecanoyl-[acyl-carrier-protein]:NADP+ oxidoreductase (EC 1.1.1.100, 2.3.1.85, 2.3.1.86), no gene assigned.
- NADPH + H+ + 3-oxooctanoyl-acp => NADP + (R)-3-Hydroxyoctanoyl-[acyl-carrier protein] in the cytosol. (3R)-3-Hydroxyoctanoyl-[acyl-carrier-protein]:NADP+ oxidoreductase (EC 1.1.1.100, 2.3.1.85, 2.3.1.86), no gene assigned.
- NADPH + H+ + 3-oxotetradecanoyl-acp => NADP + HMA in the cytosol. (3R)-3-Hydroxytetradecanoyl-[acyl-carrier-protein]:NADP+ (EC 1.1.1.100, 2.3.1.85, 2.3.1.86), no gene assigned.
- NADPH + H+ + 3-Oxostearoyl-[acp] => NADP + 3-Hydroxystearoyl-[acp] in the cytosol. 3oxoacyl-acp reductase (c18:0) (EC 1.1.1.100), no gene assigned.

Subsystem: Fatty acid biosynthesis